TRNA-queuosine biosynthesis in Endozoicomonas numazuensis

Class: tRNA modification. Proteins placed by automatic annotation (unreviewed entries).

Member: preQ1 synthase (EC 1.7.1.13). Genes: queF (GZ78_16580, A0A081NG35)
  7-aminomethyl-7-carbaguanine + 2 NADP(+) = 7-cyano-7-carbaguanine + 2 NADPH + 3 H(+) [RHEA:13409]
Member: tRNA-guanosine(34) preQ1 transglycosylase (EC 2.4.2.29). Genes: tgt (GZ78_28160, A0A081N0Z1)
  7-aminomethyl-7-carbaguanine + guanosine(34) in tRNA = 7-aminomethyl-7-carbaguanosine(34) in tRNA + guanine [RHEA:24104]
Member: S-adenosylmethionine:tRNA ribosyltransferase-isomerase (EC 2.4.99.17). Genes: queA (GZ78_28165, A0A081N0Z2)
  7-aminomethyl-7-carbaguanosine(34) in tRNA + S-adenosyl-L-methionine = epoxyqueuosine(34) in tRNA + adenine + L-methionine + 2 H(+) [RHEA:32155]
Member: epoxyqueuosine reductase (EC 1.17.99.6). Genes: queH (GZ78_08415, A0A081NGY4), queG (GZ78_12025, A0A081NIH4)
  epoxyqueuosine(34) in tRNA + AH2 = queuosine(34) in tRNA + A + H2O [RHEA:32159]
